CD180: predicted functional interactions
Reactome functional interaction network. Organism: Homo sapiens.

- CD180 has a predicted functional interaction (classifier score) with AIF1 (0.90), BTK (0.91), C1QB (0.88), C3AR1 (0.91), CCR1 (0.90), CD300A (0.92), CD4 (0.90), CD84 (0.94), CD86 (0.90), CORO1A (0.91), CSF1R (0.91), CYBB (0.92), HAVCR2 (0.90), ITGAL (0.89), LAIR1 (0.96), LILRB1 (0.91), MPEG1 (0.94), NRROS (0.91), RNASE6 (0.89), SCIMP (0.92), SPI1 (0.89), TASL (0.90), TLR7 (0.95), TNFAIP8L2 (0.89).